Sulfur metabolism - Pelagibacterium halotolerans
KEGG pathway phl00920
Organism: Pelagibacterium halotolerans (Prokaryotes > Bacteria > Alphaproteobacteria > Pelagibacterium)
Projected from a reference pathway through KEGG orthologs, so not all of it need apply to this organism.
Class: Metabolism > Energy metabolism

[Cysteine biosynthesis, serine => cysteine (module M00021, complete in this genome)]
Step 1: L-Serine => O-Acetyl-L-serine. L-Serine + Acetyl-CoA <=> O-Acetyl-L-serine + CoA (R00586, EC 2.3.1.30). Catalysed by serine O-acetyltransferase: KKY_1780.
Step 2: O-Acetyl-L-serine + Hydrogen sulfide => L-Cysteine. O-Acetyl-L-serine + Hydrogen sulfide <=> L-Cysteine + Acetate (R00897, EC 2.5.1.47). Catalysed by cysteine synthase: KKY_1292, KKY_832.

[Assimilatory sulfate reduction, sulfate => H2S (module M00176, partly present)]
Step 1: Sulfate <=> Adenylyl sulfate. ATP + Sulfate <=> Diphosphate + Adenylyl sulfate (R00529, EC 2.7.7.4). Catalysed by bifunctional enzyme CysN/CysC: KKY_1296, KKY_3119; sulfate adenylyltransferase subunit 2: KKY_1295, KKY_3118.
Step 2: Adenylyl sulfate => 3'-Phosphoadenylyl sulfate. ATP + Adenylyl sulfate <=> ADP + 3'-Phosphoadenylyl sulfate (R00509, EC 2.7.1.25). Catalysed by bifunctional enzyme CysN/CysC: KKY_1296, KKY_3119.
Step 3: 3'-Phosphoadenylyl sulfate => Sulfite. Thioredoxin + 3'-Phosphoadenylyl sulfate <=> Thioredoxin disulfide + Sulfite + Adenosine 3',5'-bisphosphate (R02021, EC 1.8.4.8). Catalysed by phosphoadenosine phosphosulfate reductase: KKY_1894.
Step 4: Sulfite <=> Hydrogen sulfide. Hydrogen sulfide + 3 NADP+ + 3 H2O <=> Sulfite + 3 NADPH + 3 H+ (R00858, EC 1.8.1.2). Catalysed by sulfite reductase (NADPH) hemoprotein beta-component: KKY_1895.

[Further reactions]
  3-(Methylthio)acryloyl-CoA => Methanethiol + Acetaldehyde. 3-(Methylthio)acryloyl-CoA + 2 H2O <=> Acetaldehyde + Methanethiol + CoA + CO2 (R10936, EC 4.2.1.155). Catalysed by (methylthio)acryloyl-CoA hydratase: KKY_2321.
  O-Succinyl-L-homoserine + Hydrogen sulfide => Succinate + L-Homocysteine. O-Succinyl-L-homoserine + Hydrogen sulfide <=> L-Homocysteine + Succinate (R01288, EC 2.5.1.-). Catalysed by O-succinylhomoserine sulfhydrylase: KKY_326.
  Thiosulfate => Sulfite. Thiosulfate + Cyanide ion <=> Sulfite + Thiocyanate (R01931, EC 2.8.1.1). Catalysed by thiosulfate/3-mercaptopyruvate sulfurtransferase: KKY_2268, KKY_807.
  L-Homoserine => O-Succinyl-L-homoserine. Succinyl-CoA + L-Homoserine <=> CoA + O-Succinyl-L-homoserine (R01777, EC 2.3.1.46). Catalysed by homoserine O-succinyltransferase/O-acetyltransferase: KKY_1885.

[Modules complete in this genome]
  Cysteine biosynthesis, serine => cysteine (M00021)
